Organism: Mus musculus (translated from human by orthology)

Regulation collected from pathway and interaction resources:
- Pak5 (Serine/threonine-protein kinase PAK 5) inhibits [this gene product] [PhosphoSite, SIGNOR; PMID 31219614]
- Ar (Androgen receptor) regulates transcription of [this gene product] [HTRIdb; PMID 20610535]
- Foxa1 (Hepatocyte nuclear factor 3-alpha) regulates transcription of [this gene product] [JASPAR, PAZAR, DoRothEA confidence C; PMID 21572391]
- Binding partners, no direction known: Adamtsl4 [HPRD, SPIKE; PMID 16189514]; Agt [HPRD, SPIKE; PMID 12895663, 16189514]; [this gene product] [HuRI, IntAct; PMID 25416956, 32296183]; Lnx1 [HuRI, IntAct; PMID 25416956, 29892012, 32296183]; Mdfi [HPRD, SPIKE; PMID 16189514, 16713569]; Mpp1 [HuRI, IntAct; PMID 25416956, 32296183]; Sat1 [HPRD, SPIKE; PMID 16189514]

Target: Dnpep
Identifier: Q9Z2W0
Protein name: Aspartyl aminopeptidase